L-threonine biosynthesis in Moritella yayanosii

Class: Amino-acid biosynthesis. Proteins placed by automatic annotation (unreviewed entries).

Sub-pathway: L-threonine from L-aspartate
Step 1 of 5: aspartate kinase (EC 2.7.2.4). Genes: lysC (MORIYA_2481, A0A330LPP4)
  L-aspartate + ATP = 4-phospho-L-aspartate + ADP [RHEA:23776]
Step 1 of 5: aspartate kinase (EC 2.7.2.4); homoserine dehydrogenase (EC 1.1.1.3). Genes: thrA (MORIYA_2102, A0A330LNW5), metL (MORIYA_2841, A0A330LYT4)
  L-aspartate + ATP = 4-phospho-L-aspartate + ADP [RHEA:23776]
  L-homoserine + NAD(+) = L-aspartate 4-semialdehyde + NADH + H(+) [RHEA:15757]
  L-homoserine + NADP(+) = L-aspartate 4-semialdehyde + NADPH + H(+) [RHEA:15761]
Step 2 of 5: aspartate-semialdehyde dehydrogenase (EC 1.2.1.11). Genes: asd (MORIYA_0115, A0A330LIV2)
  L-aspartate 4-semialdehyde + phosphate + NADP(+) = 4-phospho-L-aspartate + NADPH + H(+) [RHEA:24284]
Step 4 of 5: homoserine kinase (EC 2.7.1.39). Genes: thrB (MORIYA_2101, A0A330LPK8)
  L-homoserine + ATP = O-phospho-L-homoserine + ADP + H(+) [RHEA:13985]
Step 5 of 5: threonine synthase (EC 4.2.3.1). Genes: thrC (MORIYA_2100, A0A330LRV8)
  O-phospho-L-homoserine + H2O = L-threonine + phosphate [RHEA:10840]
